Organism: Nesterenkonia sandarakina. Proteins placed by automatic annotation (unreviewed entries).

Sub-pathway: succinyl-CoA from 2-oxoglutarate (dehydrogenase route)
Step 1 of 1: dihydrolipoyllysine-residue succinyltransferase (EC 2.3.1.61); oxoglutarate dehydrogenase (succinyl-transferring) (EC 1.2.4.2). Genes: kgd (AVL63_03100, A0A0W8IH00)
  N(6)-[(R)-dihydrolipoyl]-L-lysyl-[protein] + succinyl-CoA = N(6)-[(R)-S(8)-succinyldihydrolipoyl]-L-lysyl-[protein] + CoA [RHEA:15213]
  N(6)-[(R)-lipoyl]-L-lysyl-[protein] + 2-oxoglutarate + H(+) = N(6)-[(R)-S(8)-succinyldihydrolipoyl]-L-lysyl-[protein] + CO2 [RHEA:12188]

Sub-pathway: succinate from succinyl-CoA (ligase route)
Step 1 of 1: succinate--CoA ligase (ADP-forming) (EC 6.2.1.5); succinate--CoA ligase (GDP-forming) (EC 6.2.1.4). Genes: sucD (AVL63_09900, A0A0W8IK63), sucC (AVL63_09905, A0A0W8ILD7)
  succinate + ATP + CoA = succinyl-CoA + ADP + phosphate [RHEA:17661]
  GTP + succinate + CoA = succinyl-CoA + GDP + phosphate [RHEA:22120]

Sub-pathway: fumarate from succinate (eukaryal route)
Step 1 of 1: succinate dehydrogenase (EC 1.3.5.1). Genes: AVL63_08190 (A0A0W8IK50)
  a quinone + succinate = fumarate + a quinol [RHEA:40523]

Sub-pathway: (S)-malate from fumarate
Step 1 of 1: fumarate hydratase (EC 4.2.1.2). Genes: aspA (AVL63_08000, A0A0W8IKK0)
  (S)-malate = fumarate + H2O [RHEA:12460]

Sub-pathway: oxaloacetate from (S)-malate (quinone route)
Step 1 of 1: malate dehydrogenase (quinone) (EC 1.1.5.4). Genes: mqo (AVL63_04250, A0A0W8IE48)
  (S)-malate + a quinone = a quinol + oxaloacetate [RHEA:46012]

Sub-pathway: isocitrate from oxaloacetate
Step 1 of 2: citrate synthase (unknown stereospecificity) (EC 2.3.3.16); citrate (Si)-synthase (EC 2.3.3.1). Genes: AVL63_03780 (A0A0W8ICJ4), gltA (AVL63_01830, A0A0W8IFT6)
  oxaloacetate + acetyl-CoA + H2O = citrate + CoA + H(+) [RHEA:16845]
Step 2 of 2: aconitate hydratase (EC 4.2.1.3). Genes: acnA (AVL63_05070, A0A0W8ID61)
  citrate = D-threo-isocitrate [RHEA:10336]

Not placed at a step:
Other members. Genes: AVL63_10785 (A0A0W8II88)

Pathway: tricarboxylic acid cycle (carbohydrate metabolism) in Nesterenkonia sandarakina.
